Organism: Lotus japonicus
Source: MapMan bin assignment (PLAZA 5.0)

Genes assigned to this bin (2):
- Lj1g0000541
- Lj3g0018331

MapMan bin: Phytohormone action > jasmonic acid > biosynthesis > acyl-CoA thioesterase (ACH)
Identifier: 11.7.1.9
Parent bin: Phytohormone action > jasmonic acid > biosynthesis
